AGORA2 Blautia wexlerae ERR1022377: Histidine metabolism
Organism: Blautia wexlerae ERR1022377
11 reactions and 11 genes.

1. ATP phosphoribosyltransferase, EC 2.4.2.17
   ATP + 5-Phospho-alpha-D-ribose 1-diphosphate => Diphosphate + 1-(5-Phosphoribosyl)-ATP  (cytosol)
   Genes: ERR1022377.contigs.RAST.CDS.1874 or (ERR1022377.contigs.RAST.CDS.1875 and unknown gene)
   MetaNetX MNXR68424

2. phosphoribosyl-ATP pyrophosphatase, EC 3.6.1.31
   H2O + 1-(5-Phosphoribosyl)-ATP => H+ + Diphosphate + 1-(5-Phosphoribosyl)-AMP  (cytosol)
   Genes: ERR1022377.contigs.RAST.CDS.1871 and ERR1022377.contigs.RAST.CDS.1871
   MetaNetX MNXR4426

3. phosphoribosyl-AMP cyclohydrolase, EC 3.5.4.19
   H2O + 1-(5-Phosphoribosyl)-AMP => 1-(5-Phosphoribosyl)-5-[(5-phosphoribosylamino)methylideneamino]imidazole-4-carboxamide  (cytosol)
   Genes: ERR1022377.contigs.RAST.CDS.1871 and ERR1022377.contigs.RAST.CDS.1871
   MetaNetX MNXR4424

4. 1-(5-phosphoribosyl)-5-[(5-phosphoribosylamino)methylideneamino)imidazole-4-carboxamide isomerase, EC 5.3.1.16
   1-(5-Phosphoribosyl)-5-[(5-phosphoribosylamino)methylideneamino]imidazole-4-carboxamide <=> 5-[(5-phospho-1-deoxyribulos-1-ylamino)methylideneamino]-1-(5-phosphoribosyl)imidazole-4-carboxamide  (cytosol)
   Genes: ERR1022377.contigs.RAST.CDS.1871 or ERR1022377.contigs.RAST.CDS.2121
   MetaNetX MNXR4439

5. Imidazole-glycerol-3-phosphate synthase, EC 2.4.2.-
   L-glutamine + 5-[(5-phospho-1-deoxyribulos-1-ylamino)methylideneamino]-1-(5-phosphoribosyl)imidazole-4-carboxamide => 5-Amino-1-(5-Phospho-D-ribosyl)imidazole-4-carboxamide + D-erythro-1-(Imidazol-4-yl)glycerol 3-phosphate + L-glutamate + H+  (cytosol)
   Genes: ERR1022377.contigs.RAST.CDS.2959 and ERR1022377.contigs.RAST.CDS.2958
   MetaNetX MNXR31741

6. imidazoleglycerol-phosphate dehydratase, EC 4.2.1.19
   D-erythro-1-(Imidazol-4-yl)glycerol 3-phosphate => H2O + 3-(Imidazol-4-yl)-2-oxopropyl phosphate  (cytosol)
   Genes: ERR1022377.contigs.RAST.CDS.1872
   MetaNetX MNXR3090

7. Histidinol-phosphate aminotransferase (EC 2.6.1.9)
   2-Oxoglutarate + L-Histidinol phosphate <=> L-glutamate + 3-(Imidazol-4-yl)-2-oxopropyl phosphate  (cytosol)
   Genes: unknown gene and ERR1022377.contigs.RAST.CDS.2366
   MetaNetX MNXR31722

8. histidinol-phosphatase, EC 3.1.3.15
   H2O + L-Histidinol phosphate => L-Histidinol + phosphate  (cytosol)
   Genes: ERR1022377.contigs.RAST.CDS.2819
   MetaNetX MNXR2969

9. L-histidinol:NAD+ oxidoreductase
   L-Histidinol + NAD+ <=> H+ + L-Histidinal + NADH  (cytosol)
   Genes: ERR1022377.contigs.RAST.CDS.1873
   MetaNetX MNXR58251

10. L-histidinal:NAD+ oxidoreductase
   H2O + L-Histidinal + NAD+ => 2 H+ + L-histidine + NADH  (cytosol)
   Genes: ERR1022377.contigs.RAST.CDS.1873
   MetaNetX MNXR59227

11. Imidazole Acetaldeyde Dehydrogenase, EC 1.2.1.3
   H2O + imidazole-4-acetaldehyde + NAD+ => 2 H+ + imidazol-4-ylacetate + NADH  (cytosol)
   Genes: ERR1022377.contigs.RAST.CDS.244
   Rhea 31062; KEGG R04065; MetaNetX MNXR95745